Regulon: Glyma.19G147100 targets
Species: Glycine max
Database: PlantRegMap
Method: promoter motif matches that lie in conserved elements or pass the FunTFBS conservation filter

Targets with a functional binding site (FunTFBS) (75):
Glyma.18G050800, Glyma.15G062300, Glyma.13G156600, Glyma.05G050300, Glyma.04G060900, Glyma.06G283800, Glyma.13G117500, Glyma.15G070700, Glyma.12G239300, Glyma.10G207200, Glyma.17G138800, Glyma.19G121600, Glyma.03G023500, Glyma.03G210900, Glyma.06G141400, Glyma.04G134500, Glyma.04G026300, Glyma.01G143100, Glyma.08G040500, Glyma.14G219400, Glyma.05G044000, Glyma.15G191700, Glyma.08G278600, Glyma.20G195100, Glyma.09G191200,
Glyma.20G171700, Glyma.11G171300, Glyma.06G182600, Glyma.02G147200, Glyma.01G023500, Glyma.09G215300, Glyma.05G216000, Glyma.07G008400, Glyma.10G286900, Glyma.17G169300, Glyma.08G032500, Glyma.02G259200, Glyma.05G141000, Glyma.07G002200, Glyma.13G092000, Glyma.16G189200, Glyma.07G060900, Glyma.15G053600, Glyma.18G061800, Glyma.02G168100, Glyma.18G024000, Glyma.17G114200, Glyma.08G191400, Glyma.19G193900, Glyma.01G062300,
Glyma.10G144500, Glyma.03G194800, Glyma.16G086100, Glyma.20G038900, Glyma.17G147000, Glyma.20G121200, Glyma.13G240600, Glyma.08G054700, Glyma.07G103300, Glyma.07G179600, Glyma.18G171000, Glyma.08G005400, Glyma.17G005900, Glyma.11G192700, Glyma.09G073100, Glyma.15G197600, Glyma.15G177200, Glyma.U008400, Glyma.20G068600, Glyma.13G180700, Glyma.13G335200, Glyma.12G115800, Glyma.10G227800, Glyma.07G205100, Glyma.18G177100

Targets with a motif in a conserved element (327):
Glyma.01G014800 Glyma.01G019300 Glyma.01G025100 Glyma.01G053300 Glyma.01G075200 Glyma.01G075500 Glyma.01G105000 Glyma.01G105700 Glyma.01G107300 Glyma.01G131900 Glyma.01G136400 Glyma.01G165700 Glyma.01G171900 Glyma.01G174600 Glyma.01G233800 Glyma.01G245700 Glyma.02G009300 Glyma.02G034200 Glyma.02G039700 Glyma.02G054800 Glyma.02G071800 Glyma.02G072700 Glyma.02G085800 Glyma.02G108600 Glyma.02G111800
Glyma.02G143900 Glyma.02G167300 Glyma.02G237000 Glyma.02G306000 Glyma.03G019000 Glyma.03G036600 Glyma.03G052300 Glyma.03G061500 Glyma.03G072100 Glyma.03G085700 Glyma.03G115400 Glyma.03G138200 Glyma.03G170700 Glyma.03G175200 Glyma.03G185400 Glyma.03G191700 Glyma.03G206900 Glyma.03G233200 Glyma.03G241200 Glyma.03G262100 Glyma.04G045900 Glyma.04G065500 Glyma.04G078300 Glyma.04G094400 Glyma.04G128200
Glyma.04G136800 Glyma.04G142500 Glyma.04G183700 Glyma.04G188500 Glyma.04G206200 Glyma.04G209700 Glyma.04G233800 Glyma.04G235200 Glyma.04G240600 Glyma.05G012200 Glyma.05G025700 Glyma.05G026800 Glyma.05G031500 Glyma.05G036400 Glyma.05G037800 Glyma.05G059800 Glyma.05G060300 Glyma.05G062800 Glyma.05G090500 Glyma.05G094600 Glyma.05G104800 Glyma.05G129000 Glyma.05G141700 Glyma.05G150400 Glyma.05G160800
Glyma.05G163600 Glyma.05G233500 Glyma.06G006600 Glyma.06G036100 Glyma.06G083400 Glyma.06G096200 Glyma.06G122900 Glyma.06G162700 Glyma.06G165800 Glyma.06G182200 Glyma.06G233300 Glyma.06G236000 Glyma.06G243000 Glyma.06G248200 Glyma.06G252400 Glyma.06G314700 Glyma.07G008200 Glyma.07G013600 Glyma.07G014200 Glyma.07G035300 Glyma.07G039400 Glyma.07G045800 Glyma.07G075300 Glyma.07G076800 Glyma.07G084200
Glyma.07G105900 Glyma.07G110700 Glyma.07G131000 Glyma.07G136800 Glyma.07G137200 Glyma.07G140900 Glyma.07G147700 Glyma.07G171100 Glyma.07G192700 Glyma.07G225300 Glyma.07G227300 Glyma.07G230700 Glyma.08G000900 Glyma.08G029500 Glyma.08G083600 Glyma.08G085200 Glyma.08G091800 Glyma.08G101200 Glyma.08G106100 Glyma.08G118200 Glyma.08G148900 Glyma.08G161500 Glyma.08G164300 Glyma.08G197600 Glyma.08G205600
Glyma.08G206100 Glyma.08G226800 Glyma.08G229100 Glyma.08G233000 Glyma.08G268400 Glyma.08G282200 Glyma.08G289300 Glyma.08G298400 Glyma.08G314500 Glyma.08G322300 Glyma.08G330800 Glyma.08G336500 Glyma.08G359500 Glyma.08G367900 Glyma.09G002000 Glyma.09G016800 Glyma.09G039000 Glyma.09G045400 Glyma.09G099700 Glyma.09G126800 Glyma.09G149100 Glyma.09G198000 Glyma.09G202400 Glyma.09G207300 Glyma.09G212700
Glyma.09G229200 Glyma.09G231600 Glyma.09G236200 Glyma.09G254300 Glyma.09G266300 Glyma.10G008000 Glyma.10G010000 Glyma.10G045400 Glyma.10G053000 Glyma.10G078500 Glyma.10G098500 Glyma.10G098600 Glyma.10G102800 Glyma.10G105100 Glyma.10G123100 Glyma.10G148800 Glyma.10G169200 Glyma.10G217100 Glyma.10G221000 Glyma.10G229200 Glyma.10G244000 Glyma.10G249300 Glyma.10G265600 Glyma.10G275000 Glyma.10G282500
Glyma.10G288300 Glyma.11G060900 Glyma.11G064100 Glyma.11G066700 Glyma.11G071300 Glyma.11G096900 Glyma.11G113700 Glyma.11G136500 Glyma.11G142200 Glyma.11G174900 Glyma.11G182500 Glyma.11G204200 Glyma.11G225100 Glyma.11G237300 Glyma.11G246900 Glyma.12G023000 Glyma.12G073400 Glyma.12G089100 Glyma.12G112700 Glyma.12G136500 Glyma.12G161700 Glyma.12G209600 Glyma.12G210400 Glyma.12G228300 Glyma.13G009300
Glyma.13G065700 Glyma.13G074800 Glyma.13G092700 Glyma.13G098000 Glyma.13G104600 Glyma.13G125900 Glyma.13G135200 Glyma.13G157000 Glyma.13G159000 Glyma.13G183700 Glyma.13G219200 Glyma.13G219800 Glyma.13G228100 Glyma.13G261000 Glyma.13G290700 Glyma.13G317200 Glyma.14G020100 Glyma.14G027200 Glyma.14G028700 Glyma.14G035500 Glyma.14G091200 Glyma.14G113000 Glyma.14G114500 Glyma.14G121000 Glyma.14G142500
Glyma.14G145700 Glyma.14G148000 Glyma.14G224200 Glyma.15G064600 Glyma.15G095800 Glyma.15G105100 Glyma.15G105700 Glyma.15G113700 Glyma.15G128600 Glyma.15G144100 Glyma.15G144500 Glyma.15G149800 Glyma.15G149900 Glyma.15G164000 Glyma.15G184800 Glyma.15G190800 Glyma.15G215600 Glyma.15G225100 Glyma.15G244100 Glyma.15G245800 Glyma.15G262100 Glyma.15G263000 Glyma.16G073000 Glyma.16G100100 Glyma.16G107400
Glyma.16G133000 Glyma.16G153800 Glyma.16G186900 Glyma.17G034900 Glyma.17G036100 Glyma.17G054600 Glyma.17G057500 Glyma.17G063600 Glyma.17G064200 Glyma.17G067700 Glyma.17G082400 Glyma.17G094600 Glyma.17G097900 Glyma.17G112300 Glyma.17G120300 Glyma.17G126000 Glyma.17G130500 Glyma.17G144800 Glyma.17G149200 Glyma.17G161700 Glyma.17G169200 Glyma.17G172000 Glyma.17G182900 Glyma.17G199100 Glyma.17G202200
Glyma.17G210200 Glyma.17G237100 Glyma.17G237400 Glyma.18G008400 Glyma.18G009000 Glyma.18G015900 Glyma.18G017000 Glyma.18G019300 Glyma.18G051600 Glyma.18G075600 Glyma.18G075700 Glyma.18G102700 Glyma.18G104300 Glyma.18G135000 Glyma.18G139700 Glyma.18G165800 Glyma.18G182800 Glyma.18G183700 Glyma.18G216000 Glyma.18G219100 Glyma.18G232200 Glyma.18G259300 Glyma.19G001400 Glyma.19G028300 Glyma.19G042500
Glyma.19G043400 Glyma.19G054300 Glyma.19G059600 Glyma.19G089600 Glyma.19G103400 Glyma.19G132700 Glyma.19G143800 Glyma.19G146000 Glyma.19G159800 Glyma.20G014400 Glyma.20G026700 Glyma.20G060400 Glyma.20G095000 Glyma.20G115200 Glyma.20G125600 Glyma.20G136000 Glyma.20G144400 Glyma.20G165800 Glyma.20G168100 Glyma.20G171600 Glyma.20G175000 Glyma.20G211300 Glyma.20G212800 Glyma.20G228300 Glyma.U015800
Glyma.U029500 Glyma.U039200
